Pyruvate oxidation in Candidatus Tachikawaea gelatinosa UwTKB

Genome GCF_000828815.1 (Gammaproteobacteria); 2 of 10 orthologous groups present.

- AceF, Pyruvate/2-oxoglutarate dehydrogenase complex, dihydrolipoamide acyltransferase (E2) component (COG0508; EC 2.3.1.12): TGUWTKB_RS01320 (WP_052459539.1, 496 aa), TGUWTKB_RS01770 (WP_041062990.1, 390 aa)
- AceE, Pyruvate dehydrogenase complex, dehydrogenase (E1) component (COG2609; EC 1.2.4.1): TGUWTKB_RS01315 (WP_041062778.1, 888 aa)
Not found in this genome: AcoB (COG0022), PorA (COG0674), PorB (COG1013), PorG (COG1014), AcoA (COG1071), PorD (COG1144), PflD (COG1882), PDC1 (COG3961)
